apigenin glycosides biosynthesis

Organism: Zea mays M37W
Source: MaizeGDB_E2P2_M37W E2P2 pathway table (computationally predicted pathway/genome database)

Identifier: PWY-6010
Pathway class: Flavone Biosynthesis
Linked pathways: apigenin -> luteolin biosynthesis
Expected taxonomic range: Viridiplantae
Expected taxonomic range: Viridiplantae
References: PMID 5058406, 6497385, 1939145, 16137727, 11130659, 12224601, 18645020

Summary (from the reference record of this pathway):
Flavonoids are highly diverse class of plant secondary metabolites (with about 9000 compounds have been identified so far [PMID 16137727] synthesized by the phenylpropanoid pathway. They exhibit a wide range of biological functions in higher plants such as UV protection, flower coloration, and antimicrobial activity [PMID 11130659]. They also exhibit antioxidant and anticancer properties [PMID 12224601] [PMID 18645020]. Flavones Flavones are a class of flavonoid synthesized from flavanones as the direct biosynthetical precursor. Flavone formation in various tissues of a wide range of higher and lower plant species is catalyzed by the flavone synthase belong to the plant cytochrome P450 superfamily[PMID 18645020]. The flavones can be classified into several subgroups Based on (i) hydroxylation, (ii) O-methylation, (iii) C-methylation, (iv) isoprenylation, or (v) methylenedioxy substitutions. Flavones mostly occur as 7-O-glycosides, but substitution can be found at any other hydroxylated position also

Steps:
1. apigenin + UDP-α-D-glucose => 7-O-β-D-glucosyl-apigenin + UDP + H+ (EC 2.4.1.81; RXN-5021)
   no enzyme is linked to this step in the database
2. 7-O-β-D-glucosyl-apigenin + malonyl-CoA => apigenin 7-O(6-malonyl-β-D-glucoside) + coenzyme A (EC 2.3.1.115; RXN-9700)
   enzyme: isoflavone-7-O-beta-glucoside 6''-O-malonyltransferase, encoded by Zm00032ab067610, Zm00032ab099260, Zm00032ab197470, Zm00032ab233220, Zm00032ab433300
3. UDP-β-L-rhamnose + 7-O-β-D-glucosyl-apigenin => apigenin 7-O-neohesperidoside + UDP + H+ (EC 2.4.1.236; RXN-9699)
   no enzyme is linked to this step in the database
   follows step 1
4. 7-O-β-D-glucosyl-apigenin + UDP-D-apiose => H+ + 7-O-(β-D-apiofuranosyl-(1-2)-β-D-glucosyl)-apigenin + UDP (EC 2.4.2.25; FLAVONE-APIOSYLTRANSFERASE-RXN)
   no enzyme is linked to this step in the database
   follows step 1
5. UDP-α-D-glucose + 7-O-β-D-glucosyl-apigenin => apigenin-7-O-gentiobioside + UDP + H+ (EC 2.4.1.-; RXN-13800)
   no enzyme is linked to this step in the database
   follows step 1

Genes (5): Zm00032ab067610, Zm00032ab099260, Zm00032ab197470, Zm00032ab233220, Zm00032ab433300
